One subsystem of EMBL GEMs Polynucleobacter cosmopolitanus MWH MoIso2, a genome-scale metabolic model of Polynucleobacter cosmopolitanus MWH MoIso2: 16 reactions and 18 genes.
The model file names no subsystems; reactions are grouped by the subsystem or pathway that their identifiers have in BiGG, VMH, KEGG or MetaCyc, so a group may be only a fragment of its pathway.

1. Enolase, EC 4.2.1.11
   D-Glycerate 2-phosphate <-> H2O + Phosphoenolpyruvate  (cytosol)
   Genes: WP_089516549.1

2. Pyruvate kinase, EC 2.7.1.40
   ADP + H+ + Phosphoenolpyruvate -> ATP + Pyruvate  (cytosol)
   Genes: WP_089514728.1 or WP_089515467.1

3. Pyruvate dehydrogenase, EC 2.3.1.12
   Coenzyme A + Nicotinamide adenine dinucleotide + Pyruvate -> Acetyl-CoA + CO2 + Nicotinamide adenine dinucleotide - reduced  (cytosol)
   Genes: (WP_089516011.1 and WP_089516604.1 and WP_089516605.1) or (WP_089516604.1 and WP_089516605.1 and WP_089516606.1)

4. Phosphoenolpyruvate synthase, EC 2.7.9.2
   ATP + H2O + Pyruvate -> AMP + 2 H+ + Phosphoenolpyruvate + Phosphate  (cytosol)
   Genes: WP_089516643.1

5. Fructose-bisphosphate aldolase, EC 4.1.2.13
   D-Fructose 1,6-bisphosphate <-> Dihydroxyacetone phosphate + Glyceraldehyde 3-phosphate  (cytosol)
   Genes: WP_089514727.1

6. Triose-phosphate isomerase, EC 5.3.1.1
   Dihydroxyacetone phosphate <-> Glyceraldehyde 3-phosphate  (cytosol)
   Genes: WP_089516362.1

7. Glyceraldehyde-3-phosphate dehydrogenase, EC 1.2.1.59
   Glyceraldehyde 3-phosphate + Nicotinamide adenine dinucleotide + Phosphate <-> 3-Phospho-D-glyceroyl phosphate + H+ + Nicotinamide adenine dinucleotide - reduced  (cytosol)
   Genes: WP_089515190.1

8. Phosphoglycerate kinase, EC 2.7.2.3
   3-Phospho-D-glycerate + ATP <-> 3-Phospho-D-glyceroyl phosphate + ADP  (cytosol)
   Genes: WP_089514729.1 or WP_089516362.1

9. Fructose-bisphosphatase, EC 3.1.3.11
   D-Fructose 1,6-bisphosphate + H2O -> D-Fructose 6-phosphate + Phosphate  (cytosol)
   Genes: WP_089515384.1

10. Glucose 6 phosphate isomerase, EC 5.3.1.9
   Beta D glucose 6 phosphate <-> D-Fructose 6-phosphate  (cytosol)
   Genes: WP_089516388.1

11. Glucose-6-phosphate isomerase, EC 5.3.1.9
   D-Glucose 6-phosphate <-> D-Fructose 6-phosphate  (cytosol)
   Genes: WP_089516388.1

12. PEPCK re, EC 4.1.1.32
   GTP + Oxaloacetate -> CO2 + GDP + Phosphoenolpyruvate  (cytosol)
   Genes: WP_089514940.1

13. Phosphoglycerate mutase, EC 5.4.2.12
   D-Glycerate 2-phosphate <-> 3-Phospho-D-glycerate  (cytosol)
   Genes: WP_089514841.1 or WP_089515717.1

14. Glycogen phosphorylase
   Glycogen + Phosphate -> D-Glucose 1-phosphate  (cytosol)

15. Glucose-1-phosphate adenylyltransferase, EC 2.7.7.27
   ATP + D-Glucose 1-phosphate + H+ -> ADPglucose + Diphosphate  (cytosol)
   Genes: WP_089514646.1

16. Glycogen synthase (ADPGlc), EC 2.4.1.21
   ADPglucose -> ADP + Glycogen + H+  (cytosol)

Subsystem: Glycolysis / Gluconeogenesis